# Sulfur relay system - Serratia sarumanii
KEGG pathway ssar04122
Organism: Serratia sarumanii (Prokaryotes > Bacteria > Enterobacteria > Serratia)
Projected from a reference pathway through KEGG orthologs, so not all of it need apply to this organism.
Only part of this genome's gene assignments is listed here.
Class: Genetic Information Processing > Folding, sorting and degradation

Ubiquitin and ubiquitin-like proteins (Ubls) are signalling messengers that control many cellular functions, such as cell proliferation, apoptosis, and DNA repair. It is suggested that Ub-protein modification evolved from prokaryotic sulfurtransfer systems. Molybdenum cofactor (Moco) and thiamin are sulfur-containing cofactors whose biosynthesis includes a key sulfur transfer step that uses unique sulfur carrier proteins, MoaD and ThiS. Ubiquitin, MoaD, and ThiS are all structurally related proteins whose C-termini are activated through adenylation by homologous E1-like enzymes. s2T biosynthesis may share similar chemistry with Moco and thiamin synthesis. In Saccharomyces cerevisiae, Urm1 and Uba4 function as part of a ubl protein conjugation system, though they have sequence homology to bacterial sulfur-transfer enzymes and the ability to function in sulfur transfer.

Interactions and regulation (reference wiring, genes placed by orthology)
  Key: -> activation, -| inhibition, => induced expression, =| repressed expression, --- binding, -+- dissociation, ..> indirect effect, -/- lost interaction, ... state change.
  iscS -> sseA
  iscS -> tusA
  tusA -> tusD
  tusD -> tusC; tusE
  tusE -> mnmA (binding/association)
  moaD --- moeB
  moaD -> moaE
  iscS -> moeB
  tusB -> tusC
  iscS -> thiI
  thiI --- SSARUM_000252 [thiF]
  thiS -> SSARUM_000252 [thiF]

Genes
  mnmA (SSARUM_001964): (GenBank) tRNA 2-thiouridine(34) synthase MnmA [K00566; EC 2.8.1.13]
  sseA (SSARUM_001359): (GenBank) 3-mercaptopyruvate sulfurtransferase [K01011; EC 2.8.1.1, 2.8.1.2]
  SSARUM_000252: HesA\/MoeB\/ThiF family protein [K03148; EC 2.7.7.73]
  thiI (SSARUM_000964): (GenBank) tRNA 4-thiouridine(8) synthase ThiI [K03151; EC 2.8.1.4]
  thiS (SSARUM_000251): sulfur carrier protein [K03154]
  moaE (SSARUM_001241): (GenBank) molybdopterin synthase catalytic subunit MoaE [K03635; EC 2.8.1.12]
  moaD (SSARUM_001240): sulfur-carrier protein [K03636]
  moaC (SSARUM_001239): (GenBank) cyclic pyranopterin monophosphate synthase MoaC [K03637; EC 4.6.1.17]
  moaB (SSARUM_001238): (GenBank) molybdenum cofactor biosynthesis protein B [K03638; EC 2.7.7.75]
  moaA (SSARUM_001237): (GenBank) GTP 3',8-cyclase MoaA [K03639; EC 4.1.99.22]
  mog (SSARUM_000623): (GenBank) molybdopterin adenylyltransferase [K03831; EC 2.7.7.75]
  tusA (SSARUM_000169): tRNA 2-thiouridine synthesizing protein A [K04085; EC 2.8.1.-]
  iscS (SSARUM_003613): (GenBank) cysteine desulfurase [K04487; EC 2.8.1.7]
  tusD (SSARUM_004419): tRNA 2-thiouridine synthesizing protein D [K07235; EC 2.8.1.-]
  tusC (SSARUM_004418): tRNA 2-thiouridine synthesizing protein C [K07236]
  tusB (SSARUM_004417): tRNA 2-thiouridine synthesizing protein B [K07237]
  tusE (SSARUM_001720): tRNA 2-thiouridine synthesizing protein E [K11179; EC 2.8.1.-]
  moeB (SSARUM_001476): (GenBank) molybdopterin-synthase adenylyltransferase MoeB [K21029; EC 2.7.7.80]
